Organism: Veillonella criceti. Proteins placed by automatic annotation (unreviewed entries).

Sub-pathway: UDP-alpha-D-glucuronate from UDP-alpha-D-glucose
Step 1 of 1: UDP-glucose 6-dehydrogenase (EC 1.1.1.22). Genes: ugd (NCTC12020_00052, A0A380NCU7)
  UDP-alpha-D-glucose + 2 NAD(+) + H2O = UDP-alpha-D-glucuronate + 2 NADH + 3 H(+) [RHEA:23596]

Pathway: UDP-alpha-D-glucuronate biosynthesis (nucleotide-sugar biosynthesis) in Veillonella criceti.
